Organism: Mus musculus (translated from human by orthology)
Evidence: text mining, prediction, high-throughput screens or automatic expansion of pathway diagrams; not curated as such by hand

Text-mined or predicted regulation:
1. Fyn (Tyrosine-protein kinase Fyn) acts on [this gene product] [NetworKIN; PMID 17570479]
2. Insr (Insulin receptor) acts on [this gene product] [NetworKIN; PMID 17570479]
3. Sp1 induces transcription of [this gene product] [ExTRI; PMID 24669866, 2674689, 7553870, 9060426]
4. Tbp (TATA-box-binding protein) induces transcription of [this gene product] [ExTRI; PMID 16330756, 8218418, 8648740, 9199313]
5. Nfia (Nuclear factor 1 A-type) induces transcription of [this gene product] [ExTRI; PMID 24669866, 3561411]
6. Tp53 (Cellular tumor antigen p53) induces transcription of [this gene product] [ARACNe-GTEx, ExTRI, RegNetwork, TRED, DoRothEA confidence D; PMID 16264274, 8418500]
7. Cebpb (CCAAT/enhancer-binding protein beta) induces transcription of [this gene product] [ExTRI; PMID 9880553]
8. Cebpg (CCAAT/enhancer-binding protein gamma) induces transcription of [this gene product] [ExTRI; PMID 24669866]
9. Ddit3 (DDIT3 upstream open reading frame protein) induces transcription of [this gene product] [ExTRI; PMID 10472808]
10. Ddit3 (DNA damage-inducible transcript 3 protein) induces transcription of [this gene product] [ExTRI; PMID 10472808]
11. Egr1 (Early growth response protein 1) induces transcription of [this gene product] [ExTRI, PAZAR, DoRothEA confidence D; PMID 12915945]
12. Eno1 (Alpha-enolase) induces transcription of [this gene product] [ExTRI; PMID 15794924]
13. Esr1 (Estrogen receptor) regulates transcription of [this gene product] [HTRIdb, PAZAR, DoRothEA confidence D; PMID 18414489]
14. Foxo3 (Forkhead box protein O3) induces transcription of [this gene product] [ExTRI; PMID 18644837]
15. Gli2 (Transcription activator GLI2) induces transcription of [this gene product] [TFactS, DoRothEA confidence D; PMID 14691458]
16. Gtf3a (Transcription factor IIIA) induces transcription of [this gene product] [ExTRI; PMID 9060426]
17. Irf1 (Interferon regulatory factor 1) induces transcription of [this gene product] [ExTRI; PMID 23419754]
18. Kat5 (Histone acetyltransferase KAT5) induces transcription of [this gene product] [ExTRI; PMID 24639513]
19. Mtf1 (Metal regulatory transcription factor 1) induces transcription of [this gene product] [ExTRI; PMID 12805380]
20. Myb induces transcription of [this gene product] [ExTRI, RegNetwork, TRED, DoRothEA confidence D; PMID 8195231]
21. Nfat5 (Nuclear factor of activated T-cells 5) induces transcription of [this gene product] [ExTRI; PMID 22322648]
22. Nr5a1 (Steroidogenic factor 1) induces transcription of [this gene product] [ExTRI; PMID 11976953]
23. Snai1 (Zinc finger protein SNAI1) induces transcription of [this gene product] [ExTRI; PMID 8620833]
24. Tcf3 induces transcription of [this gene product] [ExTRI; PMID 9632777]
25. Tef (Thyrotroph embryonic factor) induces transcription of [this gene product] [ExTRI; PMID 21078672]
26. Tfam (Transcription factor A, mitochondrial) induces transcription of [this gene product] [ExTRI; PMID 24607487]
27. Tp63 (Tumor protein 63) induces transcription of [this gene product] [ExTRI; PMID 15705872]
28. Wt1 induces transcription of [this gene product] [ExTRI; PMID 9553041]
29. Ybx3 (Y-box-binding protein 3) induces transcription of [this gene product] [ExTRI; PMID 16407410]
30. Transcription factors without a cited paper, each regulates transcription of [this gene product]: Brca1, Tcf4 [ENCODE-proximal]; Ctcf, E2f4 [ARACNe-GTEx, PAZAR, DoRothEA confidence D]; E2f1, Ets1, Fos, Foxa1, Foxp1, Gata2, Gata3, Hnf4a, Mitf, Tfap2c [PAZAR, DoRothEA confidence D]; Glyr1, Tgif2, Zfp217, Zfx [ReMap, DoRothEA confidence D]; Zbtb33 [ENCODE-proximal, HOCOMOCO, JASPAR, ReMap, DoRothEA confidence C]

Target: Hspa4
Identifier: Q3U2G2